PDE9A
Organism: Homo sapiens
Evidence: text mining, prediction, high-throughput screens or automatic expansion of pathway diagrams; not curated as such by hand
Identifier: O76083
Protein name: High affinity cGMP-specific 3',5'-cyclic phosphodiesterase 9A

Text-mined or predicted regulation:
1. AR (Androgen receptor) regulates transcription of PDE9A [HTRIdb, IntAct, DoRothEA confidence D; PMID 20610535]
2. Transcription factors without a cited paper, each regulates transcription of PDE9A: ASCL1, BCL6, CBX2, CLOCK, ERG, HNF1B, HSF1, IKZF1, KLF6, MYB, NR2F1, NR2F6, PRDM14, TCF4, TFAP4, ZHX2, ZNF263, ZNF644 [ReMap, DoRothEA confidence D]; CEBPA, CTCF, E2F1, EGR1, ESR1, ETS1, FOXA1, HNF4A, MITF, RUNX1, SPI1, STAT1, TFAP2C, VDR [PAZAR, DoRothEA confidence D]; E2F4 [RegNetwork, TRED, DoRothEA confidence D]; ETV1, FLI1 [ARACNe-GTEx, ReMap, DoRothEA confidence C]; MYC [ENCODE-proximal]